Acetyl-CoA biosynthesis in Streptomyces cadmiisoli

Class: Metabolic intermediate biosynthesis. Proteins placed by automatic annotation (unreviewed entries).

Sub-pathway: acetyl-CoA from acetate
Step 1 of 2: acetate kinase (EC 2.7.2.1). Genes: ackA (DN051_13110, A0A2Z4JBF0)
  acetate + ATP = acetyl phosphate + ADP [RHEA:11352]
Step 2 of 2: phosphate acetyltransferase (EC 2.3.1.8). Genes: DN051_13105 (A0A2Z4IX77)
  acetyl-CoA + phosphate = acetyl phosphate + CoA [RHEA:19521]
